L-tryptophan degradation via kynurenine pathway in Rheinheimera tangshanensis

Class: Amino-acid degradation. Proteins placed by automatic annotation (unreviewed entries).

Sub-pathway: L-kynurenine from L-tryptophan
Step 1 of 2: tryptophan 2,3-dioxygenase (EC 1.13.11.11). Genes: kynA (FU839_17140, A0A5C8LQI8)
  L-tryptophan + O2 = N-formyl-L-kynurenine [RHEA:24536]
